Pathway: Pentose and glucuronate interconversions - Vulgatibacter incomptus
KEGG pathway vin00040
Organism: Vulgatibacter incomptus (Prokaryotes > Bacteria > Myxococcota > Vulgatibacter)
Genes are placed on KEGG's reference pathway by orthology. The organism may not use every step.
Class: Metabolism > Carbohydrate metabolism

[Reactions]
- UDP-glucose <=> UDP-glucuronate. UDP-glucose + H2O + 2 NAD+ <=> UDP-glucuronate + 2 NADH + 2 H+ (R00286, EC 1.1.1.22). Catalysed by UDPglucose 6-dehydrogenase: AKJ08_2626.
- D-Glucose 1-phosphate => UDP-glucose. UTP + D-Glucose 1-phosphate <=> Diphosphate + UDP-glucose (R00289, EC 2.7.7.9). Catalysed by UTP--glucose-1-phosphate uridylyltransferase: AKJ08_2176.
- D-Ribulose 5-phosphate <=> D-Xylulose 5-phosphate (R01529, EC 5.1.3.1). Catalysed by ribulose-phosphate 3-epimerase: AKJ08_3175.
